Folate Metabolism in Allokutzneria albata DSM 44149
Subsystem of EMBL GEMs Allokutzneria albata DSM 44149, a genome-scale metabolic model of Allokutzneria albata DSM 44149. It holds 13 reactions and 17 genes.
The model file names no subsystems; reactions are grouped by the subsystem or pathway that their identifiers have in BiGG, VMH, KEGG or MetaCyc, so a group may be only a fragment of its pathway.

1. Glycolaldehyde dehydrogenase, EC 1.2.1.21
   Glycolaldehyde + H2O + NAD+ → Glycolate + 2 H+ + NADH  (cytosol)
   Genes: WP_030426915.1 or WP_030432593.1 or WP_030433754.1 or WP_081900441.1

2. 2-amino-4-hydroxy-6-hydroxymethyldihydropteridine diphosphokinase
   ATP + 2 Amino 4 hydroxy 6 hydroxymethyl 7 8 dihydropteridine → AMP + H+ + 2 Amino 4 hydroxy 6 hydroxymethyl 7 8 dihydropteridine diphosphate  (cytosol)
   Genes: WP_030428238.1

3. Dihydropteroate synthase, EC 2.5.1.15
   4-Aminobenzoate + 2 Amino 4 hydroxy 6 hydroxymethyl 7 8 dihydropteridine diphosphate → Dihydropteroate + Diphosphate  (cytosol)
   Genes: WP_030427659.1 or WP_030428236.1

4. Aminomethyltransferase, EC 2.1.2.10
   5-Formyltetrahydrofolate + H+ → H2O + 5,10-Methenyltetrahydrofolate  (cytosol)
   Genes: WP_030428411.1 or WP_030428716.1

5. Methenyltetrahydrofolate cyclohydrolase, EC 3.5.4.9
   H2O + 5,10-Methenyltetrahydrofolate ⇌ 10-Formyltetrahydrofolate + H+  (cytosol)
   Genes: WP_030427503.1 or WP_030429164.1

6. Formyltetrahydrofolate deformylase, EC 3.5.1.10
   10-Formyltetrahydrofolate + H2O → Formate + H+ + 5,6,7,8-Tetrahydrofolate  (cytosol)
   Genes: WP_030427249.1 or WP_052407888.1

7. Glycine Cleavage System, EC 2.1.2.10
   Glycine + NAD+ + 5,6,7,8-Tetrahydrofolate → CO2 + 5,10-Methylenetetrahydrofolate + NADH + Ammonium  (cytosol)
   Genes: WP_030429526.1

8. Methylenetetrahydrofolate dehydrogenase (NADP), EC 1.5.1.5
   5,10-Methylenetetrahydrofolate + NADP+ ⇌ 5,10-Methenyltetrahydrofolate + NADPH  (cytosol)
   Genes: WP_030427503.1 or WP_030429164.1

9. Tetrahydrofolate aminomethyltransferase, EC 2.1.2.10
   H2O + 5,10-Methenyltetrahydrofolate → 5-Formyltetrahydrofolate + H+  (cytosol)

10. 5 formethyltetrahydrofolate cyclo ligase, EC 6.3.3.2
   5-Formyltetrahydrofolate + ATP → ADP + 5,10-Methenyltetrahydrofolate + Phosphate  (cytosol)
   Genes: WP_030426982.1

11. Methylenetetrahydrofolate dehydrogenase  NAD, EC 1.5.1.15
   5,10-Methylenetetrahydrofolate + NAD+ → 5,10-Methenyltetrahydrofolate + NADH  (cytosol)
   Genes: WP_030427503.1 or WP_030433873.1

12. 5,10-methylenetetrahydrofolate reductase (NADH), EC 1.5.1.20
   2 H+ + 5,10-Methylenetetrahydrofolate + NADH → 5-Methyltetrahydrofolate + NAD+  (cytosol)
   Genes: WP_030428657.1

13. 5,10-methylenetetrahydrofolate reductase (NADH), EC 1.5.1.20
   H+ + 5,10-Methylenetetrahydrofolate + NADH → 5-Methyltetrahydrofolate + NAD+  (cytosol)
   Genes: WP_030428657.1